MapMan bin: Lipid metabolism > fatty acid biosynthesis > acetyl-CoA generation > plastidial acetyl-CoA synthetase
Species: Cucumis sativus L.
Database: MapMan bin assignment (PLAZA 5.0)
Identifier: 5.1.2.3
Parent bin: Lipid metabolism > fatty acid biosynthesis > acetyl-CoA generation

Genes assigned to this bin (2):
- CsaV3_3G020130
- CsaV3_5G021900
